Coenzyme A biosynthesis in Pedococcus dokdonensis

Class: Cofactor biosynthesis. Proteins placed by automatic annotation (unreviewed entries).

Sub-pathway: CoA from (R)-pantothenate
Step 1 of 5: pantothenate kinase (EC 2.7.1.33). Genes: coaA (SAMN04489867_2191, A0A1H0S313)
  (R)-pantothenate + ATP = (R)-4'-phosphopantothenate + ADP + H(+) [RHEA:16373]
Step 3 of 5: phosphopantothenoylcysteine decarboxylase (EC 4.1.1.36); phosphopantothenate--cysteine ligase (CTP) (EC 6.3.2.5). Genes: coaBC (SAMN04489867_1276, A0A1H0PIU2)
  N-[(R)-4-phosphopantothenoyl]-L-cysteine + H(+) = (R)-4'-phosphopantetheine + CO2 [RHEA:16793]
  (R)-4'-phosphopantothenate + L-cysteine + CTP = N-[(R)-4-phosphopantothenoyl]-L-cysteine + CMP + diphosphate + H(+) [RHEA:19397]
Step 4 of 5: pantetheine-phosphate adenylyltransferase (EC 2.7.7.3). Genes: coaD (SAMN04489867_0369, A0A1H0LR07)
  (R)-4'-phosphopantetheine + ATP + H(+) = 3'-dephospho-CoA + diphosphate [RHEA:19801]
Step 5 of 5: dephospho-CoA kinase (EC 2.7.1.24). Genes: coaE (SAMN04489867_1177, A0A1H0P9J5)
  3'-dephospho-CoA + ATP = ADP + CoA + H(+) [RHEA:18245]
